7,8-dihydroneopterin triphosphate biosynthesis in Altererythrobacter epoxidivorans

Class: Cofactor biosynthesis. Proteins placed by automatic annotation (unreviewed entries).

Sub-pathway: 7,8-dihydroneopterin triphosphate from GTP
Step 1 of 1: GTP cyclohydrolase I (EC 3.5.4.16). Genes: folE (AMC99_00943, A0A0M4MSS3)
  GTP + H2O = 7,8-dihydroneopterin 3'-triphosphate + formate + H(+) [RHEA:17473]
